Target: A6J1K2
Organism: Rattus norvegicus (translated from human by orthology)
Identifier: A6J1K2

Regulation collected from pathway and interaction resources:
Pax6 (Paired box protein Pax-6) activates A6J1K2 [SPIKE; PMID 12223410]
A6HDD5 induces transcription of A6J1K2 [ARACNe-GTEx, ExTRI, GEREDB, SIGNOR, TRRUST, DoRothEA confidence D; PMID 15095414, 15653675, 19586889]
Nr2f2 (COUP transcription factor 2) induces transcription of A6J1K2 [Pavlidis2021; PMID 23725765]
Binding partners, no direction known: A6HDD5 [HINT, HPRD, IntAct, Lit-BM-17, SPIKE; PMID 11431700, 26926761, 12845333, 17145710]